Pathway: Fatty acid elongation - Frankliniella occidentalis (western flower thrips)
KEGG pathway foc00062
Organism: Frankliniella occidentalis (western flower thrips) (Eukaryotes > Animals > Insects > other Insecta)
Projected from a reference pathway through KEGG orthologs, so not all of it need apply to this organism.
Class: Metabolism > Lipid metabolism

Fatty acid elongation in mitochondria (module M00085, complete in this genome):
Step 1: Acyl-CoA + Acetyl-CoA => 3-Oxoacyl-CoA. Acyl-CoA + Acetyl-CoA <=> CoA + 3-Oxoacyl-CoA (R00391, EC 2.3.1.16). Catalysed by acetyl-CoA acyltransferase 2: yip2 (113207220); acetyl-CoA acyltransferase: Mtpbeta (113203672).
Step 2: 3-Oxoacyl-CoA <=> (3S)-3-Hydroxyacyl-CoA. (3S)-3-Hydroxyacyl-CoA + NAD+ <=> 3-Oxoacyl-CoA + NADH + H+ (R01778, EC 1.1.1.211, 1.1.1.35). Catalysed by 3-hydroxyacyl-CoA dehydrogenase: 113217276; enoyl-CoA hydratase / long-chain 3-hydroxyacyl-CoA dehydrogenase: Mtpalpha (113206808).
Step 3: (3S)-3-Hydroxyacyl-CoA <=> trans-2,3-Dehydroacyl-CoA. (3S)-3-Hydroxyacyl-CoA <=> trans-2,3-Dehydroacyl-CoA + H2O (R02685, EC 4.2.1.17). Catalysed by enoyl-CoA hydratase: Echs1 (113205409); enoyl-CoA hydratase / long-chain 3-hydroxyacyl-CoA dehydrogenase: Mtpalpha.
Step 4: trans-2,3-Dehydroacyl-CoA => Acyl-CoA. Acyl-CoA + NADP+ <=> trans-2,3-Dehydroacyl-CoA + NADPH + H+ (R07162, EC 1.3.1.38). Catalysed by mitochondrial enoyl-[acyl-carrier protein] reductase / trans-2-enoyl-CoA reductase: 113202792.
Step 5: From the substrate of step 1: Butanoyl-CoA + Acetyl-CoA => 3-Oxohexanoyl-CoA. Acetyl-CoA + Butanoyl-CoA <=> CoA + 3-Oxohexanoyl-CoA (R01177, EC 2.3.1.16). Catalysed by acetyl-CoA acyltransferase 2: yip2; acetyl-CoA acyltransferase: Mtpbeta.
Step 6: 3-Oxohexanoyl-CoA <=> (S)-Hydroxyhexanoyl-CoA. (S)-Hydroxyhexanoyl-CoA + NAD+ <=> 3-Oxohexanoyl-CoA + NADH + H+ (R04748, EC 1.1.1.211, 1.1.1.35). Catalysed by 3-hydroxyacyl-CoA dehydrogenase: 113217276; enoyl-CoA hydratase / long-chain 3-hydroxyacyl-CoA dehydrogenase: Mtpalpha.
Step 7: (S)-Hydroxyhexanoyl-CoA <=> trans-Hex-2-enoyl-CoA. (S)-Hydroxyhexanoyl-CoA <=> trans-Hex-2-enoyl-CoA + H2O (R04749, EC 4.2.1.17). Catalysed by enoyl-CoA hydratase: Echs1; enoyl-CoA hydratase / long-chain 3-hydroxyacyl-CoA dehydrogenase: Mtpalpha.
Step 8: trans-Hex-2-enoyl-CoA => Hexanoyl-CoA. trans-Hex-2-enoyl-CoA + NADPH + H+ <=> Hexanoyl-CoA + NADP+ (R06985, EC 1.3.1.38). Catalysed by mitochondrial enoyl-[acyl-carrier protein] reductase / trans-2-enoyl-CoA reductase: 113202792.
Step 9: Hexanoyl-CoA + Acetyl-CoA => 3-Oxooctanoyl-CoA. Hexanoyl-CoA + Acetyl-CoA <=> CoA + 3-Oxooctanoyl-CoA (R04747, EC 2.3.1.16). Catalysed by acetyl-CoA acyltransferase 2: yip2; acetyl-CoA acyltransferase: Mtpbeta.
Step 10: 3-Oxooctanoyl-CoA <=> (S)-3-Hydroxyoctanoyl-CoA. (S)-3-Hydroxyoctanoyl-CoA + NAD+ <=> 3-Oxooctanoyl-CoA + NADH + H+ (R04745, EC 1.1.1.211, 1.1.1.35). Catalysed by 3-hydroxyacyl-CoA dehydrogenase: 113217276; enoyl-CoA hydratase / long-chain 3-hydroxyacyl-CoA dehydrogenase: Mtpalpha.
Step 11: (S)-3-Hydroxyoctanoyl-CoA <=> trans-Oct-2-enoyl-CoA. (S)-3-Hydroxyoctanoyl-CoA <=> trans-Oct-2-enoyl-CoA + H2O (R04746, EC 4.2.1.17). Catalysed by enoyl-CoA hydratase: Echs1; enoyl-CoA hydratase / long-chain 3-hydroxyacyl-CoA dehydrogenase: Mtpalpha.
Step 12: trans-Oct-2-enoyl-CoA => Octanoyl-CoA. Octanoyl-CoA + NADP+ <=> trans-Oct-2-enoyl-CoA + NADPH + H+ (R03776, EC 1.3.1.38). Catalysed by mitochondrial enoyl-[acyl-carrier protein] reductase / trans-2-enoyl-CoA reductase: 113202792.
Step 13: Octanoyl-CoA + Acetyl-CoA => 3-Oxodecanoyl-CoA. Octanoyl-CoA + Acetyl-CoA <=> CoA + 3-Oxodecanoyl-CoA (R03778, EC 2.3.1.16). Catalysed by acetyl-CoA acyltransferase 2: yip2; acetyl-CoA acyltransferase: Mtpbeta.
Step 14: 3-Oxodecanoyl-CoA <=> (S)-Hydroxydecanoyl-CoA. (S)-Hydroxydecanoyl-CoA + NAD+ <=> 3-Oxodecanoyl-CoA + NADH + H+ (R04743, EC 1.1.1.211, 1.1.1.35). Catalysed by 3-hydroxyacyl-CoA dehydrogenase: 113217276; enoyl-CoA hydratase / long-chain 3-hydroxyacyl-CoA dehydrogenase: Mtpalpha.
Step 15: (S)-Hydroxydecanoyl-CoA <=> trans-Dec-2-enoyl-CoA. (S)-Hydroxydecanoyl-CoA <=> trans-Dec-2-enoyl-CoA + H2O (R04744, EC 4.2.1.17). Catalysed by enoyl-CoA hydratase: Echs1; enoyl-CoA hydratase / long-chain 3-hydroxyacyl-CoA dehydrogenase: Mtpalpha.
Step 16: trans-Dec-2-enoyl-CoA => Decanoyl-CoA. Decanoyl-CoA + NADP+ <=> trans-Dec-2-enoyl-CoA + NADPH + H+ (R04753, EC 1.3.1.38). Catalysed by mitochondrial enoyl-[acyl-carrier protein] reductase / trans-2-enoyl-CoA reductase: 113202792.
Step 17: Decanoyl-CoA + Acetyl-CoA => 3-Oxododecanoyl-CoA. Decanoyl-CoA + Acetyl-CoA <=> CoA + 3-Oxododecanoyl-CoA (R04742, EC 2.3.1.16). Catalysed by acetyl-CoA acyltransferase 2: yip2; acetyl-CoA acyltransferase: Mtpbeta.
Step 18: 3-Oxododecanoyl-CoA <=> (S)-3-Hydroxydodecanoyl-CoA. (S)-3-Hydroxydodecanoyl-CoA + NAD+ <=> 3-Oxododecanoyl-CoA + NADH + H+ (R04741, EC 1.1.1.211, 1.1.1.35). Catalysed by 3-hydroxyacyl-CoA dehydrogenase: 113217276; enoyl-CoA hydratase / long-chain 3-hydroxyacyl-CoA dehydrogenase: Mtpalpha.
Step 19: (S)-3-Hydroxydodecanoyl-CoA <=> 2-trans-Dodecenoyl-CoA. (S)-3-Hydroxydodecanoyl-CoA <=> 2-trans-Dodecenoyl-CoA + H2O (R04170, EC 4.2.1.17). Catalysed by enoyl-CoA hydratase: Echs1; enoyl-CoA hydratase / long-chain 3-hydroxyacyl-CoA dehydrogenase: Mtpalpha.
Step 20: 2-trans-Dodecenoyl-CoA => Lauroyl-CoA. Lauroyl-CoA + NADP+ <=> 2-trans-Dodecenoyl-CoA + NADPH + H+ (R03856, EC 1.3.1.38). Catalysed by mitochondrial enoyl-[acyl-carrier protein] reductase / trans-2-enoyl-CoA reductase: 113202792.
Step 21: Lauroyl-CoA + Acetyl-CoA => 3-Oxotetradecanoyl-CoA. Lauroyl-CoA + Acetyl-CoA <=> CoA + 3-Oxotetradecanoyl-CoA (R03858, EC 2.3.1.16). Catalysed by acetyl-CoA acyltransferase 2: yip2; acetyl-CoA acyltransferase: Mtpbeta.
Step 22: 3-Oxotetradecanoyl-CoA <=> (S)-3-Hydroxytetradecanoyl-CoA. (S)-3-Hydroxytetradecanoyl-CoA + NAD+ <=> 3-Oxotetradecanoyl-CoA + NADH (R04739, EC 1.1.1.211, 1.1.1.35). Catalysed by 3-hydroxyacyl-CoA dehydrogenase: 113217276; enoyl-CoA hydratase / long-chain 3-hydroxyacyl-CoA dehydrogenase: Mtpalpha.
Step 23: (S)-3-Hydroxytetradecanoyl-CoA <=> trans-Tetradec-2-enoyl-CoA. (S)-3-Hydroxytetradecanoyl-CoA <=> trans-Tetradec-2-enoyl-CoA + H2O (R04740, EC 4.2.1.17). Catalysed by enoyl-CoA hydratase: Echs1; enoyl-CoA hydratase / long-chain 3-hydroxyacyl-CoA dehydrogenase: Mtpalpha.
Step 24: trans-Tetradec-2-enoyl-CoA => Tetradecanoyl-CoA. Tetradecanoyl-CoA + NADP+ <=> trans-Tetradec-2-enoyl-CoA + NADPH + H+ (R03989, EC 1.3.1.38). Catalysed by mitochondrial enoyl-[acyl-carrier protein] reductase / trans-2-enoyl-CoA reductase: 113202792.
Step 25: Tetradecanoyl-CoA + Acetyl-CoA => 3-Oxopalmitoyl-CoA. Tetradecanoyl-CoA + Acetyl-CoA <=> CoA + 3-Oxopalmitoyl-CoA (R03991, EC 2.3.1.16). Catalysed by acetyl-CoA acyltransferase 2: yip2; acetyl-CoA acyltransferase: Mtpbeta.
Step 26: 3-Oxopalmitoyl-CoA <=> (S)-3-Hydroxyhexadecanoyl-CoA. (S)-3-Hydroxyhexadecanoyl-CoA + NAD+ <=> 3-Oxopalmitoyl-CoA + NADH + H+ (R04737, EC 1.1.1.211, 1.1.1.35). Catalysed by 3-hydroxyacyl-CoA dehydrogenase: 113217276; enoyl-CoA hydratase / long-chain 3-hydroxyacyl-CoA dehydrogenase: Mtpalpha.
Step 27: (S)-3-Hydroxyhexadecanoyl-CoA <=> trans-Hexadec-2-enoyl-CoA. (S)-3-Hydroxyhexadecanoyl-CoA <=> trans-Hexadec-2-enoyl-CoA + H2O (R04738, EC 4.2.1.17). Catalysed by enoyl-CoA hydratase: Echs1; enoyl-CoA hydratase / long-chain 3-hydroxyacyl-CoA dehydrogenase: Mtpalpha.
Step 28: trans-Hexadec-2-enoyl-CoA => Palmitoyl-CoA. Palmitoyl-CoA + NADP+ <=> trans-Hexadec-2-enoyl-CoA + NADPH + H+ (R01278, EC 1.3.1.38). Catalysed by mitochondrial enoyl-[acyl-carrier protein] reductase / trans-2-enoyl-CoA reductase: 113202792.

Further reactions:
* Palmitoyl-CoA => Hexadecanoic acid. Palmitoyl-CoA + H2O <=> CoA + Hexadecanoic acid (R01274, EC 3.1.2.22). Catalysed by palmitoyl-protein thioesterase: 113212518.
* Malonyl-CoA + Very-long-chain acyl-CoA => Very-long-chain 3-oxoacyl-CoA. Very-long-chain acyl-CoA + Malonyl-CoA <=> Very-long-chain 3-oxoacyl-CoA + CO2 + CoA (R10825, EC 2.3.1.199). Catalysed by elongation of very long chain fatty acids protein 6: Baldspot (113203979); elongation of very long chain fatty acids protein 1: 113209646; elongation of very long chain fatty acids protein 4: 113208305; elongation of very long chain fatty acids protein 7: 113207067.
* Very-long-chain 3-oxoacyl-CoA => Very-long-chain (3R)-3-hydroxyacyl-CoA. Very-long-chain (3R)-3-hydroxyacyl-CoA + NADP+ <=> Very-long-chain 3-oxoacyl-CoA + NADPH + H+ (R10826, EC 1.1.1.330). Catalysed by 17beta-estradiol 17-dehydrogenase / very-long-chain 3-oxoacyl-CoA reductase: spidey (113204642).
* Very-long-chain (3R)-3-hydroxyacyl-CoA => Very-long-chain trans-2,3-dehydroacyl-CoA. Very-long-chain (3R)-3-hydroxyacyl-CoA <=> Very-long-chain trans-2,3-dehydroacyl-CoA + H2O (R10827, EC 4.2.1.134). Catalysed by very-long-chain (3R)-3-hydroxyacyl-CoA dehydratase: Hacd2 (113201719).
* Very-long-chain trans-2,3-dehydroacyl-CoA => Long-chain acyl-CoA. Very-long-chain acyl-CoA + NADP+ <=> Very-long-chain trans-2,3-dehydroacyl-CoA + NADPH + H+ (R10828, EC 1.3.1.93). Catalysed by very-long-chain enoyl-CoA reductase: Sc2 (113210083).

Modules complete in this genome:
* Fatty acid elongation in endoplasmic reticulum (M00415)
* Fatty acid elongation in mitochondria (M00085)
